Phenazine biosynthesis - Bacillus licheniformis ATCC 14580
KEGG pathway bli00405
Organism: Bacillus licheniformis ATCC 14580 (Prokaryotes > Bacteria > Bacilli > Bacillus)
Projected from a reference pathway through KEGG orthologs, so not all of it need apply to this organism.
Class: Metabolism > Biosynthesis of other secondary metabolites

## Reactions
(5S,6S)-6-Amino-5-hydroxycyclohexa-1,3-diene-1-carboxylate <=> (1R,6S)-6-Amino-5-oxocyclohex-2-ene-1-carboxylate (R09707, EC 5.3.3.17). Catalysed by trans-2,3-dihydro-3-hydroxyanthranilate isomerase: BL02714.
Chorismate => Anthranilate. Chorismate + L-Glutamine <=> Anthranilate + Pyruvate + L-Glutamate (R00986, EC 4.1.3.27). Catalysed by anthranilate synthase component I: trpE (BL02775).

## Compounds on the reference map, across all species
Anthranilate; Chorismate; Pyocyanine; Octanoyl-CoA; Anthraniloyl-CoA; 2-Heptyl-3-hydroxy-quinolone; Phenazine-1,6-dicarboxylic acid; 2-Amino-2-deoxyisochorismate; (5S,6S)-6-Amino-5-hydroxycyclohexa-1,3-diene-1-carboxylate; (1R,6S)-6-Amino-5-oxocyclohex-2-ene-1-carboxylate; 2-Heptyl-4(1H)-quinolone; 5,10-Dihydrophenazine-1-carboxylate; 9-(Dimethylallyl)-5,10-dihydrophenazine-1-carboxylate; 5-Methylphenazine-1-carboxylate; (1R,6R)-1,4,5,5a,6,9-Hexahydrophenazine-1,6-dicarboxylate; (1R,10aS)-1,4,10,10a-Tetrahydrophenazine-1,6-dicarboxylate; (5aS)-5,5a-Dihydrophenazine-1,6-dicarboxylate; (1R,10aS)-1,4,10,10a-Tetrahydrophenazine-1-carboxylate; (10aS)-10,10a-Dihydrophenazine-1-carboxylate; (1R)-1,4,5,10-Tetrahydrophenazine-1-carboxylate; Phenazine-1-carboxylate; (2-Aminobenzoyl)acetyl-CoA; (2-Aminobenzoyl)acetate; (1R,5aS,6R)-4a-Hydroxy-1,4,4a,5,5a,6,9,10a-octahydrophenazine-1,6-dicarboxylate; 5,10-Dihydrophenazine-1,6-dicarboxylate; 5,10-Dihydrophenazine; Phenazine; 1-Hydroxyphenazine; S-Anthraniloyl-L-cysteinyl-protein; S-Octanoyl-L-cysteinyl-protein; 1-(2-Aminophenyl)decane-1,3-dione

## Related pathways
Phenylalanine, tyrosine and tryptophan biosynthesis
